Organism: Beta vulgaris subsp. vulgaris
Source: MapMan bin assignment (MapMan store resource 534)

Genes assigned to this bin (1):
- bv9_221500_qwoo

MapMan bin: Protein biosynthesis > organelle machinery > mitochondrial ribosome biogenesis > large ribosomal subunit proteome > component mL106
Identifier: 17.6.1.2.42
Parent bin: Protein biosynthesis > organelle machinery > mitochondrial ribosome biogenesis > large ribosomal subunit proteome
